Tryptophan metabolism - Bombilactobacillus thymidiniphilus
KEGG pathway bog00380
Organism: Bombilactobacillus thymidiniphilus (Prokaryotes > Bacteria > Bacilli > Bombilactobacillus)
The steps and any description are KEGG's general ones. This genome's genes are matched to them by orthology.
Class: Metabolism > Amino acid metabolism

[Reactions]
- 3-Hydroxyanthranilate => Cinnavalininate. 2 3-Hydroxyanthranilate + 4 Oxygen <=> Cinnavalininate + 2 Superoxide + 2 Hydrogen peroxide + 2 H+ (R02670, EC 1.11.1.6). Catalysed by catalase: MOO47_03610.
- 2-Oxoadipate => Glutaryl-CoA. 2-Oxoadipate + CoA + NAD+ <=> Glutaryl-CoA + CO2 + NADH + H+ (R01933, EC 1.2.1.-). Catalysed by dihydrolipoyl dehydrogenase: lpdA (MOO47_00750).
- Acetoacetyl-CoA => Acetyl-CoA. 2 Acetyl-CoA <=> CoA + Acetoacetyl-CoA (R00238, EC 2.3.1.9). Catalysed by acetyl-CoA C-acetyltransferase: MOO47_05625.
